Transport, Outer Membrane Porin in bacterium MS4
Subsystem of EMBL GEMs bacterium MS4, a genome-scale metabolic model of bacterium MS4. It holds 63 reactions and 3 genes.
The model file names no subsystems; reactions are grouped by the subsystem or pathway that their identifiers have in BiGG, VMH, KEGG or MetaCyc, so a group may be only a fragment of its pathway.

1. 3 hydroxyphenylacetic acid transport via diffusion extracellular to periplasm
   3 Hydroxyphenylacetic acid [extracellular space] <=> 3 Hydroxyphenylacetic acid [periplasm]
   Genes: WP_038322317.1 or WP_081928339.1

2. N-Acetyl-D-glucosamine transport via diffusion (extracellular to periplasm)
   N-Acetyl-D-glucosamine [extracellular space] <=> N-Acetyl-D-glucosamine [periplasm]

3. Acetate transport via diffusion (extracellular to periplasm)
   Acetate [extracellular space] <=> Acetate [periplasm]
   Genes: WP_038326153.1

4. Allose transport via diffusion (extracellular to periplasm)
   D-Allose [extracellular space] <=> D-Allose [periplasm]

5. Arsenite transport via diffusion (extracellular to periplasm)
   Arsenite [extracellular space] <=> Arsenite [periplasm]

6. Butyrate transport via diffusion (extracellular to periplasm)
   Butyrate (n-C4:0) [extracellular space] <=> Butyrate (n-C4:0) [periplasm]
   Genes: WP_038326153.1

7. Calcium (Ca+2) transport via diffusion (extracellular to periplasm), EC 3.6.3.8
   Calcium [extracellular space] <=> Calcium [periplasm]
   Genes: WP_038326153.1

8. Cadmium (Cd+2) transport via diffusion (extracellular to periplasm)
   Cadmium [extracellular space] <=> Cadmium [periplasm]
   Genes: WP_038326153.1

9. Chitobiose transport via diffusion (extracellular to periplasm)
   N,N'-diacetylchitobiose [extracellular space] <=> N,N'-diacetylchitobiose [periplasm]

10. Chloride (Cl-1) transport via diffusion (extracellular to periplasm)
   Chloride [extracellular space] <=> Chloride [periplasm]
   Genes: WP_038326153.1

11. CO2 transport via diffusion (extracellular to periplasm)
   CO2 [extracellular space] <=> CO2 [periplasm]
   Genes: WP_038326153.1

12. Cobalt (Co+2) transport via diffusion (extracellular to periplasm)
   Co2+ [extracellular space] <=> Co2+ [periplasm]
   Genes: WP_038326153.1

13. Copper (Cu+2) transport via diffusion (extracellular to periplasm)
   Cu2+ [extracellular space] <=> Cu2+ [periplasm]
   Genes: WP_038326153.1

14. L-cysteine transport via diffusion (extracellular to periplasm)
   L-Cysteine [extracellular space] <=> L-Cysteine [periplasm]

15. D-arabinose transport via diffusion (extracellular to periplasm)
   D Arabinose [extracellular space] <=> D Arabinose [periplasm]
   Genes: WP_038322317.1 or WP_081928339.1

16. 2-dehydro-3-deoxy-D-gluconate transport via diffusion (extracellular to periplasm)
   2-Dehydro-3-deoxy-D-gluconate [extracellular space] <=> 2-Dehydro-3-deoxy-D-gluconate [periplasm]

17. Ethanol transport via diffusion (extracellular to periplasm)
   Ethanol [extracellular space] <=> Ethanol [periplasm]
   Genes: WP_038326153.1

18. Iron (II) transport via diffusion (extracellular to periplasm)
   Fe2+ [extracellular space] <=> Fe2+ [periplasm]
   Genes: WP_038326153.1

19. Iron (III) transport via diffusion (extracellular to periplasm)
   Fe3+ [extracellular space] <=> Fe3+ [periplasm]
   Genes: WP_038326153.1

20. Formate transport via diffusion (extracellular to periplasm)
   Formate [extracellular space] <=> Formate [periplasm]
   Genes: WP_038326153.1

21. D-fructose transport via diffusion (extracellular to periplasm)
   D-Fructose [extracellular space] <=> D-Fructose [periplasm]

22. D-galactose transport via diffusion (extracellular to periplasm)
   D-Galactose [extracellular space] <=> D-Galactose [periplasm]

23. Glucose transport via diffusion (extracellular to periplasm)
   D-Glucose [extracellular space] <=> D-Glucose [periplasm]

24. D-glucuronat transport via diffusion (extracellular to periplasm)
   D-Glucuronate [extracellular space] <=> D-Glucuronate [periplasm]
   Genes: WP_038326153.1

25. Glycerol transport via diffusion (extracellular to periplasm)
   Glycerol [extracellular space] <=> Glycerol [periplasm]
   Genes: WP_038326153.1

26. H2O transport via diffusion (extracellular to periplasm)
   H2O [extracellular space] <=> H2O [periplasm]
   Genes: WP_038326153.1 (can also be spontaneous)

27. Hydrogen transport via diffusion (extracellular to periplasm)
   H2 [extracellular space] <=> H2 [periplasm]
   Genes: WP_038326153.1

28. Proton transport via diffusion (extracellular to periplasm)
   H+ [extracellular space] <=> H+ [periplasm]
   Genes: WP_038326153.1

29. Hypoxanthine transport via diffusion (extracellular to periplasm)
   Hypoxanthine [extracellular space] <=> Hypoxanthine [periplasm]
   Genes: WP_038326153.1

30. L-isoleucine transport via diffusion (extracellular to periplasm)
   L-Isoleucine [extracellular space] <=> L-Isoleucine [periplasm]
   Genes: WP_038326153.1

31. Potassium transport via diffusion (extracellular to periplasm)
   Potassium [extracellular space] <=> Potassium [periplasm]
   Genes: WP_038326153.1

32. L-leucine transport via diffusion (extracellular to periplasm)
   L-Leucine [extracellular space] <=> L-Leucine [periplasm]
   Genes: WP_038326153.1

33. L-lysine transport via diffusion (extracellular to periplasm)
   L-Lysine [extracellular space] <=> L-Lysine [periplasm]
   Genes: WP_038326153.1

34. Melibiose transport via diffusion (extracellular to periplasm)
   Melibiose [extracellular space] <=> Melibiose [periplasm]

35. Methanol transport via diffusion (extracellular to periplasm)
   Methanol [extracellular space] <=> Methanol [periplasm]
   Genes: WP_038326153.1

36. Magnesium (Mg+2) transport via diffusion (extracellular to periplasm)
   Magnesium [extracellular space] <=> Magnesium [periplasm]
   Genes: WP_038326153.1

37. Manganese (Mn+2) transport via diffusion (extracellular to periplasm)
   Mn2+ [extracellular space] <=> Mn2+ [periplasm]
   Genes: WP_038326153.1

38. Molybdate transport via diffusion (extracellular to periplasm)
   Molybdate [extracellular space] <=> Molybdate [periplasm]
   Genes: WP_038326153.1

39. Nitrious oxide transport via diffusion (extracellular to periplasm)
   Nitrous oxide [extracellular space] <=> Nitrous oxide [periplasm]

40. Sodium transport via diffusion (extracellular to periplasm)
   Sodium [extracellular space] <=> Sodium [periplasm]
   Genes: WP_038326153.1

41. Ammonia transport via diffusion (extracellular to periplasm)
   Ammonium [extracellular space] <=> Ammonium [periplasm]
   Genes: WP_038326153.1 (can also be spontaneous)

42. Nickel transport via diffusion (extracellular to periplasm)
   Nickel [extracellular space] <=> Nickel [periplasm]
   Genes: WP_038326153.1

43. Nitrite transport via diffusion (extracellular to periplasm)
   Nitrite [extracellular space] <=> Nitrite [periplasm]
   Genes: WP_038326153.1

44. Nitrate transport via diffusion (extracellular to periplasm)
   Nitrate [extracellular space] <=> Nitrate [periplasm]
   Genes: WP_038326153.1

45. L-phenylalanine transport via diffusion (extracellular to periplasm)
   L-Phenylalanine [extracellular space] <=> L-Phenylalanine [periplasm]

46. Phosphate transport via diffusion (extracellular to periplasm)
   Phosphate [extracellular space] <=> Phosphate [periplasm]
   Genes: WP_038326153.1

47. Propionate transport via diffusion
   Propionate (n-C3:0) [extracellular space] <=> Propionate (n-C3:0) [periplasm]
   Genes: WP_038326153.1

48. L-Prolinylglycine transport via diffusion (extracellular to periplasm)
   L-Prolinylglycine [extracellular space] <=> L-Prolinylglycine [periplasm]

49. Putrescine transport via diffusion (extracellular to periplasm)
   Putrescine [extracellular space] <=> Putrescine [periplasm]

50. Pyruvate transport via diffusion (extracellular to periplasm)
   Pyruvate [extracellular space] <=> Pyruvate [periplasm]
   Genes: WP_038326153.1

51. Raffinose transport transport via diffusion extracellular to periplasm
   Raffinose [extracellular space] <=> Raffinose [periplasm]
   Genes: WP_038322317.1 or WP_081928339.1

52. Ribose transport via diffusion (extracellular to periplasm)
   D-Ribose [extracellular space] <=> D-Ribose [periplasm]

53. Sulfite transport via diffusion (extracellular to periplasm)
   Sulfite [extracellular space] <=> Sulfite [periplasm]
   Genes: WP_038326153.1

54. Sulfate transport via diffusion (extracellular to periplasm)
   Sulfate [extracellular space] <=> Sulfate [periplasm]
   Genes: WP_038326153.1

55. Tetrathionate transport via diffusion extracellular to periplasm
   Tetrathionate [extracellular space] <=> Tetrathionate [periplasm]
   Genes: WP_081928339.1

56. L-threonine transport via diffusion (extracellular to periplasm)
   L-Threonine [extracellular space] <=> L-Threonine [periplasm]

57. L-tryptophan transport via diffusion (extracellular to periplasm)
   L-Tryptophan [extracellular space] <=> L-Tryptophan [periplasm]

58. Thiosulfate transport via diffusion (extracellular to periplasm)
   Thiosulfate [extracellular space] <=> Thiosulfate [periplasm]
   Genes: WP_038326153.1

59. Uracil transport via diffusion (extracellular to periplasm)
   Uracil [extracellular space] <=> Uracil [periplasm]

60. L-valine transport via diffusion (extracellular to periplasm)
   L-Valine [extracellular space] <=> L-Valine [periplasm]
   Genes: WP_038326153.1

61. D-xylose transport via diffusion (extracellular to periplasm)
   D-Xylose [extracellular space] <=> D-Xylose [periplasm]

62. L-xylulose transport via diffusion (extracellular to periplasm)
   L-Xylulose [extracellular space] <=> L-Xylulose [periplasm]

63. Zinc (Zn+2) transport via diffusion (extracellular to periplasm)
   Zinc [extracellular space] <=> Zinc [periplasm]
   Genes: WP_038326153.1

Genes: WP_038322317.1, WP_081928339.1, WP_038326153.1